# Protein homeostasis > proteolysis > serine-type peptidase activities > mitochondrion Clp-type protease complex

Organism: Coffea canephora
Source: MapMan bin assignment (PLAZA 5.0)

Protein homeostasis > proteolysis > serine-type peptidase activities > mitochondrion Clp-type protease complex > proteolytic component ClpP2 (1):
- Cc08_g13400

Protein homeostasis > proteolysis > serine-type peptidase activities > mitochondrion Clp-type protease complex > chaperone component ClpX (6):
Cc02_g01540, Cc02_g01550, Cc02_g23730, Cc02_g23740, Cc10_g16270, Cc10_g16280

Identifier: 19.4.2.8
Parent bin: Protein homeostasis > proteolysis > serine-type peptidase activities
Child terms with annotated genes: Protein homeostasis > proteolysis > serine-type peptidase activities > mitochondrion Clp-type protease complex > proteolytic component ClpP2 (1); Protein homeostasis > proteolysis > serine-type peptidase activities > mitochondrion Clp-type protease complex > chaperone component ClpX (6)
